# Cell wall organisation > Casparian strip formation > lignin polymerization scaffold protein (CASP)

Organism: Cenchrus purpureus
Source: MapMan bin assignment (PLAZA 5.0)

Genes assigned to this bin (4):
GWHGAORA013946, GWHGAORA020771, GWHGAORA035423, GWHGAORA063699

Identifier: 21.10.3
Parent bin: Cell wall organisation > Casparian strip formation
